Organism: Methylibium petroleiphilum PM1. Proteins placed by automatic annotation (unreviewed entries).

Member: apolipoprotein N-acyltransferase (EC 2.3.1.269). Genes: lnt (Mpe_A3384, A2SL98)
  N-terminal S-1,2-diacyl-sn-glyceryl-L-cysteinyl-[lipoprotein] + a glycerophospholipid = N-acyl-S-1,2-diacyl-sn-glyceryl-L-cysteinyl-[lipoprotein] + a 2-acyl-sn-glycero-3-phospholipid + H(+) [RHEA:48228]

Pathway: lipoprotein biosynthesis (N-acyl transfer) (protein modification) in Methylibium petroleiphilum PM1.
